# Methane metabolism - Bradyrhizobium barranii subsp. barranii
KEGG pathway bban00680
Organism: Bradyrhizobium barranii subsp. barranii (Prokaryotes > Bacteria > Alphaproteobacteria > Bradyrhizobium)
The steps and any description are KEGG's general ones. This genome's genes are matched to them by orthology.
Class: Metabolism > Energy metabolism

[Serine biosynthesis, glycerate-3P => serine (module M00020, complete in this genome)]
1) 3-Phospho-D-glycerate => 3-Phosphonooxypyruvate. 3-Phospho-D-glycerate + NAD+ <=> 3-Phosphonooxypyruvate + NADH + H+ (R01513, EC 1.1.1.95). Catalysed by D-3-phosphoglycerate dehydrogenase / 2-oxoglutarate reductase: serA (J4G43_004555), serA (J4G43_008985), J4G43_010095, J4G43_016710, J4G43_018360, J4G43_027420, J4G43_038885, J4G43_041965.
2) 3-Phosphonooxypyruvate => O-Phospho-L-serine. O-Phospho-L-serine + 2-Oxoglutarate <=> 3-Phosphonooxypyruvate + L-Glutamate (R04173, EC 2.6.1.52). Catalysed by phosphoserine aminotransferase: J4G43_008980.
3) O-Phospho-L-serine => L-Serine. O-Phospho-L-serine + H2O <=> L-Serine + Orthophosphate (R00582, EC 3.1.3.3). Catalysed by phosphoserine phosphatase: serB (J4G43_038665).

[Formaldehyde assimilation, serine pathway (module M00346, partly present)]
1) Glycine => L-Serine. 5,10-Methylenetetrahydrofolate + Glycine + H2O <=> Tetrahydrofolate + L-Serine (R00945, EC 2.1.2.1). Catalysed by glycine hydroxymethyltransferase: J4G43_030470.
2) L-Serine => Hydroxypyruvate. L-Serine + Glyoxylate <=> Hydroxypyruvate + Glycine (R00588, EC 2.6.1.45). Catalysed by alanine-glyoxylate transaminase / serine-glyoxylate transaminase / serine-pyruvate transaminase: J4G43_003385, J4G43_035975, J4G43_035985.
3) Hydroxypyruvate => D-Glycerate. Reaction R01388. No gene is listed for this step.
4) D-Glycerate => 2-Phospho-D-glycerate. D-Glycerate + ATP <=> 2-Phospho-D-glycerate + ADP (R08572, EC 2.7.1.165). Catalysed by glycerate 2-kinase: J4G43_046835.
5) 2-Phospho-D-glycerate <=> Phosphoenolpyruvate. 2-Phospho-D-glycerate <=> Phosphoenolpyruvate + H2O (R00658, EC 4.2.1.11). Catalysed by enolase 1/2/3: eno (J4G43_028985).
6) Phosphoenolpyruvate => Oxaloacetate. Orthophosphate + Oxaloacetate <=> H2O + Phosphoenolpyruvate + CO2 (R00345, EC 4.1.1.31). Catalysed by phosphoenolpyruvate carboxylase: ppc (J4G43_016890).
7) Oxaloacetate => (S)-Malate. (S)-Malate + NAD+ <=> Oxaloacetate + NADH + H+ (R00342, EC 1.1.1.37). Catalysed by malate dehydrogenase: mdh (J4G43_002110).
8) (S)-Malate => L-Malyl-CoA. Reaction R01256. No gene is listed for this step.
9) L-Malyl-CoA => Glyoxylate. Reaction R00473. No gene is listed for this step.
10) Glyoxylate => Glycine. Reaction R00588 (J4G43_003385, J4G43_035975, J4G43_035985), as in step 2 of module M00346.

[Formaldehyde assimilation, xylulose monophosphate pathway (module M00344, partly present)]
1) Formaldehyde => Glycerone. Reaction R01440. No gene is listed for this step.
2) Glycerone => Glycerone phosphate. Reaction R01011. No gene is listed for this step.
3) Glycerone phosphate <=> D-Fructose 1,6-bisphosphate. D-Fructose 1,6-bisphosphate <=> Glycerone phosphate + D-Glyceraldehyde 3-phosphate (R01068, EC 4.1.2.13). Catalysed by fructose-bisphosphate aldolase, class I: J4G43_046215; fructose-bisphosphate aldolase, class II: fba (J4G43_014265), fba (J4G43_046210).
4) D-Fructose 1,6-bisphosphate => D-Fructose 6-phosphate. D-Fructose 1,6-bisphosphate + H2O <=> D-Fructose 6-phosphate + Orthophosphate (R00762, EC 3.1.3.11). Catalysed by fructose-1,6-bisphosphatase I: J4G43_014250; fructose-1,6-bisphosphatase II / sedoheptulose-1,7-bisphosphatase: glpX (J4G43_025070).

[Further reactions]
- Acetate <=> Acetyl phosphate. ATP + Acetate <=> ADP + Acetyl phosphate (R00315, EC 2.7.2.1). Catalysed by acetate kinase: J4G43_013865, J4G43_027270, J4G43_037565.
- Acetyl phosphate <=> Acetyl-CoA. Acetyl-CoA + Orthophosphate <=> CoA + Acetyl phosphate (R00230, EC 2.3.1.8). Catalysed by phosphate acetyltransferase: J4G43_027275.
- Acetate <=> Acetyl-CoA. ATP + Acetate + CoA <=> AMP + Diphosphate + Acetyl-CoA (R00235, EC 6.2.1.1). Catalysed by acetyl-CoA synthetase: acs (J4G43_001485), J4G43_010760, J4G43_022175.
- (2R)-3-Sulfolactate => 3-Sulfopyruvate. (2R)-3-Sulfolactate + NAD+ <=> 3-Sulfopyruvate + NADH + H+ (R07136, EC 1.1.1.37). Catalysed by malate dehydrogenase: mdh.
- D-Fructose 6-phosphate => D-Fructose 1,6-bisphosphate. ATP + D-Fructose 6-phosphate <=> ADP + D-Fructose 1,6-bisphosphate (R00756, EC 2.7.1.11). Catalysed by ATP-dependent phosphofructokinase / diphosphate-dependent phosphofructokinase: J4G43_012460.
- Methanol => Formaldehyde. Methanol + 2 Ferricytochrome cL <=> Formaldehyde + 2 Ferrocytochrome cL + 2 H+ (R01146, EC 1.1.2.10). Catalysed by lanthanide-dependent methanol dehydrogenase: J4G43_037130.
- L-Serine => 5,10-Methylenetetrahydromethanopterin. L-Serine + 5,6,7,8-Tetrahydromethanopterin <=> 5,10-Methylenetetrahydromethanopterin + Glycine + H2O (R09099, EC 2.1.2.1). Catalysed by glycine hydroxymethyltransferase: J4G43_030470.
- 2-Phospho-D-glycerate <=> 3-Phospho-D-glycerate (R01518, EC 5.4.2.11). Catalysed by 2,3-bisphosphoglycerate-dependent phosphoglycerate mutase: J4G43_000920.
- Formate => CO2. Formate + NAD+ <=> H+ + CO2 + NADH (R00519, EC 1.17.1.9). Catalysed by formate dehydrogenase major subunit: J4G43_000740, J4G43_012420, fdhF (J4G43_012735), fdhF (J4G43_018120); formate dehydrogenase iron-sulfur subunit: fdh3B (J4G43_000735), fdh3B (J4G43_012425), J4G43_018125; formate dehydrogenase subunit delta: J4G43_018110; formate dehydrogenase subunit gamma: J4G43_000730, J4G43_012430, J4G43_018130; formate dehydrogenase beta subunit: J4G43_012730.
- Formaldehyde <=> S-(Hydroxymethyl)glutathione. Glutathione + Formaldehyde <=> S-(Hydroxymethyl)glutathione (R06982, EC 4.4.1.22). Catalysed by S-(hydroxymethyl)glutathione synthase: gfa (J4G43_037145).
- S-(Hydroxymethyl)glutathione => S-Formylglutathione. S-(Hydroxymethyl)glutathione + NAD+ <=> S-Formylglutathione + NADH + H+ (R06983, EC 1.1.1.284). Catalysed by S-(hydroxymethyl)glutathione dehydrogenase / alcohol dehydrogenase: J4G43_037140, J4G43_048015.
- S-Formylglutathione => Formate. S-Formylglutathione + H2O <=> Formate + Glutathione (R00527, EC 3.1.2.12). Catalysed by S-formylglutathione hydrolase: fghA (J4G43_036980).

[Modules complete in this genome]
- Serine biosynthesis, glycerate-3P => serine (M00020)
